# RNA processing > RNA modification > dihydrouridylation > tRNA dihydrouridine synthase

Organism: Helianthus annuus
Source: MapMan bin assignment (PLAZA 5.0)

Genes assigned to this bin (7):
- HanXRQChr01g0016501
- HanXRQChr07g0192781
- HanXRQChr11g0328291
- HanXRQChr11g0348441
- HanXRQChr15g0473611
- HanXRQChr15g0490881
- HanXRQChr17g0557281

Identifier: 16.5.4.1
Parent bin: RNA processing > RNA modification > dihydrouridylation
